# Biosynthesis of various antibiotics - Streptomyces globisporus
KEGG pathway sgb00998
Organism: Streptomyces globisporus (Prokaryotes > Bacteria > Actinomycetota > Streptomyces)
The steps and any description are KEGG's general ones. This genome's genes are matched to them by orthology.
Class: Metabolism > Biosynthesis of other secondary metabolites

Reactions
Anthraniloyl-CoA => 2-Methylquinolin-4-ol. Anthraniloyl-CoA + 2 Malonyl-CoA <=> 2-Methylquinolin-4-ol + 3 CO2 + 3 CoA (R12049, EC 2.3.1.-). Catalysed by acyl carrier protein: WQO_00155, WQO_01905, WQO_03780, WQO_09935, WQO_28560, WQO_29970, WQO_30040.
1-Deoxypentalenate => Pentalenate. 1-Deoxypentalenate + Reduced ferredoxin + Oxygen <=> Pentalenate + Oxidized ferredoxin + H2O (R10158, EC 1.14.15.11). Catalysed by pentalenic acid synthase: WQO_33270.
